# Chromatin organisation > nucleosome remodeling > SWI/SNF chromatin remodeling complexes > BAF-type modules > component BRIP

Organism: Spirodela polyrhiza
Source: MapMan bin assignment (MapMan store resource 545)

Genes assigned to this bin (2):
- spipo4g0057300
- spipo4g0057400

Identifier: 12.4.1.2.4
Parent bin: Chromatin organisation > nucleosome remodeling > SWI/SNF chromatin remodeling complexes > BAF-type modules
